NAD biosynthesis in Methylophilus TWE2

Genome GCF_001183865.1 (Betaproteobacteria); 6 of 9 orthologous groups present.

- NadB, Aspartate oxidase (COG0029; EC 1.4.3.16): ACJ67_RS11255 (WP_049639144.1, 536 aa)
  L-aspartate + O2 = iminosuccinate + H2O2
- NadA, Quinolinate synthase (COG0379; EC 2.5.1.72): ACJ67_RS00650 (WP_049637469.1, 365 aa)
  iminosuccinate + dihydroxyacetone phosphate = quinolinate + phosphate + 2 H2O + H(+)
- NadC, Nicotinate-nucleotide pyrophosphorylase (COG0157; EC 2.4.2.19): ACJ67_RS12125 (WP_049639289.1, 290 aa)
  nicotinate beta-D-ribonucleotide + CO2 + diphosphate = quinolinate + 5-phospho-alpha-D-ribose 1-diphosphate + 2 H(+)
- NadD, Nicotinate mononucleotide adenylyltransferase (COG1057; EC 2.7.7.18): ACJ67_RS10155 (WP_049638978.1, 214 aa)
  nicotinate beta-D-ribonucleotide + ATP + H(+) = deamido-NAD(+) + diphosphate
- NadE, NAD+ synthase (COG0171; EC 6.3.1.5): ACJ67_RS04655 (WP_049638079.1, 533 aa)
  deamido-NAD(+) + NH4(+) + ATP = AMP + diphosphate + NAD(+) + H(+)
- PncC, Nicotinamide mononucleotide deamidase (COG1546; EC 3.5.1.42): ACJ67_RS04930 (WP_049638120.1, 168 aa)
  beta-nicotinamide D-ribonucleotide + H2O = nicotinate beta-D-ribonucleotide + NH4(+)
Not found in this genome: PncB (COG1488), NadR (COG1056), NadR3 (COG3172)
